Pathway: Peroxisome - Thermus sp. CCB_US3_UF1
KEGG pathway thc04146
Organism: Thermus sp. CCB_US3_UF1 (Prokaryotes > Bacteria > Deinococcota > Thermus)
The steps and any description are KEGG's general ones. This genome's genes are matched to them by orthology.
Class: Cellular Processes > Transport and catabolism

Genes
  TCCBUS3UF1_14630: Bile acid-inducible operon protein F [K01796; EC 5.1.99.4]
  TCCBUS3UF1_1050: AMP-dependent synthetase and ligase [K01897; EC 6.2.1.3]
  TCCBUS3UF1_14180: AMP-dependent synthetase and ligase [K01897; EC 6.2.1.3]
  TCCBUS3UF1_16790: Long-chain fatty acid--CoA ligase [K01897; EC 6.2.1.3]
  TCCBUS3UF1_16880: AMP-dependent synthetase and ligase [K01897; EC 6.2.1.3]
  TCCBUS3UF1_17060: Long-chain fatty acid--CoA ligase [K01897; EC 6.2.1.3]
  TCCBUS3UF1_19850: Serine-pyruvate aminotransferase [K00830; EC 2.6.1.44, 2.6.1.45, 2.6.1.51]
  TCCBUS3UF1_16380: Isocitrate dehydrogenase [K00031; EC 1.1.1.42]
  TCCBUS3UF1_16390: Isocitrate dehydrogenase [K00031; EC 1.1.1.42]
  TCCBUS3UF1_7020: Hydroxymethylglutaryl-CoA lyase like protein [K01640; EC 4.1.3.4]
  TCCBUS3UF1_9250: Superoxide dismutase [K04564; EC 1.15.1.1]
